Butanoate metabolism in Fusobacterium nucleatum subsp vincentii ATCC 49256
Subsystem of AGORA2 Fusobacterium nucleatum subsp vincentii ATCC 49256, a genome-scale metabolic model of Fusobacterium nucleatum subsp vincentii ATCC 49256, version 2.01. It holds 21 reactions and 7 genes.

1. 2-hydroxyglutarate dehydrogenase, EC 1.1.99.2
   2-Oxoglutarate + H+ + NADH ⇌ 2-hydroxyglutarate + NAD+  (cytosol)

2. (E)-Glutaconate CoA-transferase (2-hydroxyglutarate), EC 2.8.3.12
   2-hydroxyglutarate + Acetyl-CoA + H+ ⇌ 2-hydroxyglutaryl-CoA + Acetate  (cytosol)

3. 2-hydroxyglutaryl-CoA dehydratase
   2-hydroxyglutaryl-CoA → Glutaconoyl-CoA + H2O  (cytosol)

4. Glutaconyl-CoA decarboxylase, periplasmatic
   Glutaconoyl-CoA [cytosol] + Sodium [cytosol] → crotonoyl-CoA(4-) [cytosol] + CO2 [cytosol] + Sodium [periplasm]

5. Vinylacetyl-CoA delta3-delta2-isomerase, EC 5.3.3.3
   3-Butenoyl-CoA ⇌ crotonoyl-CoA(4-)  (cytosol)
   Genes: Fusobacterium_nucleatum_subsp_vincentii_ATCC_49256.RAST.CDS.963

6. acyl-CoA dehydrogenase (butanoyl-CoA)
   crotonoyl-CoA(4-) + H+ + NADH → Butanoyl-CoA + NAD+  (cytosol)

7. butyrate---acetoacetate CoA-transferase, EC 2.8.3.9
   Acetoacetate + Butanoyl-CoA ⇌ Acetoacetyl-CoA + Butyrate  (cytosol)
   Genes: Fusobacterium_nucleatum_subsp_vincentii_ATCC_49256.RAST.CDS.1683 or Fusobacterium_nucleatum_subsp_vincentii_ATCC_49256.RAST.CDS.1684

8. acetoacetyl-CoA reductase reversible
   Acetoacetyl-CoA + H+ + NADPH → (S)-3-hydroxybutanoyl-CoA(4-) + NADP+  (cytosol)
   Genes: Fusobacterium_nucleatum_subsp_vincentii_ATCC_49256.RAST.CDS.1374

9. Butanal:NAD+ oxidoreductase, EC 1.2.1.10, 1.2.1.57, 1.2.1.87
   Butanal + CoA + NAD+ ⇌ Butanoyl-CoA + H+ + NADH  (cytosol)

10. Butyryl-CoA:acetate CoA-transferase, EC 2.8.3.8
   Acetate + Butanoyl-CoA → Acetyl-CoA + Butyrate  (cytosol)

11. 3-keto-5-aminohexanoate cleavage enzyme
   3-keto-5-aminohexanoate + Acetyl-CoA → L-3-Aminobutyryl-CoA + Acetoacetate  (cytosol)

12. acetyl-CoA: 4-hydroxybutanoate CoA transferase, EC 2.8.3.-
   4-Hydroxybutanoate + Acetyl-CoA ⇌ 4-Hydroxybutyryl-CoA + Acetate  (cytosol)
   Genes: Fusobacterium_nucleatum_subsp_vincentii_ATCC_49256.RAST.CDS.965 or Fusobacterium_nucleatum_subsp_vincentii_ATCC_49256.RAST.CDS.536 or Fusobacterium_nucleatum_subsp_vincentii_ATCC_49256.RAST.CDS.537

13. 3-hydroxybutyryl-CoA dehydratase, EC 4.2.1.55
   4-Hydroxybutyryl-CoA ⇌ 3-Butenoyl-CoA + H2O  (cytosol)
   Genes: Fusobacterium_nucleatum_subsp_vincentii_ATCC_49256.RAST.CDS.963

14. (E)-Glutaconate CoA-transferase (glutarate), EC 2.8.3.12
   Acetyl-CoA + Glutarate ⇌ Acetate + glutaryl-CoA(5-)  (cytosol)

15. Glutaryl-CoA dehydrogenase, EC 1.3.99.32
   FAD + glutaryl-CoA(5-) + H+ → FADH2 + Glutaconoyl-CoA  (cytosol)

16. glutaryl-CoA dehydrogenase, EC 1.3.8.6
   FAD + glutaryl-CoA(5-) + H+ → crotonoyl-CoA(4-) + CO2 + FADH2  (cytosol)

17. Conversion of crotonoyl-CoA to butyryl-CoA by Bcd-Etf complex
   crotonoyl-CoA(4-) + Oxidized ferredoxin + 2 H+ + 2 NADH ⇌ Butanoyl-CoA + Reduced ferredoxin + 2 NAD+  (cytosol)

18. Ferredoxin:NAD oxidoreductase, generating a proton motive force, periplasmatic
   Reduced ferredoxin [cytosol] + NAD+ [cytosol] ⇌ Oxidized ferredoxin [cytosol] + H+ [periplasm] + NADH [cytosol]

19. 4-Hydroxybutanoate:NAD+ oxidoreductase, EC 1.1.1.61
   4-Hydroxybutanoate + NAD+ ⇌ H+ + NADH + Succinic semialdehyde  (cytosol)

20. succinate-semialdehyde dehydrogenase (NAD), reversible, EC 1.2.1.16, 1.2.1.24
   H2O + NAD+ + Succinic semialdehyde ⇌ 2 H+ + NADH + Succinate  (cytosol)

21. succinate-semialdehyde dehydrogenase (NADP), reversible, EC 1.2.1.16
   H2O + NADP+ + Succinic semialdehyde ⇌ 2 H+ + NADPH + Succinate  (cytosol)

Genes: Fusobacterium_nucleatum_subsp_vincentii_ATCC_49256.RAST.CDS.963, Fusobacterium_nucleatum_subsp_vincentii_ATCC_49256.RAST.CDS.965, Fusobacterium_nucleatum_subsp_vincentii_ATCC_49256.RAST.CDS.536, Fusobacterium_nucleatum_subsp_vincentii_ATCC_49256.RAST.CDS.537, Fusobacterium_nucleatum_subsp_vincentii_ATCC_49256.RAST.CDS.1683, Fusobacterium_nucleatum_subsp_vincentii_ATCC_49256.RAST.CDS.1684, Fusobacterium_nucleatum_subsp_vincentii_ATCC_49256.RAST.CDS.1374